L-histidine degradation into L-glutamate in Natrialba magadii ATCC 43099

Class: Amino-acid degradation. Proteins placed by automatic annotation (unreviewed entries).

Sub-pathway: N-formimidoyl-L-glutamate from L-histidine
Step 1 of 3: histidine ammonia-lyase (EC 4.3.1.3). Genes: hutH (Nmag_3837, D3T1B9)
  L-histidine = trans-urocanate + NH4(+) [RHEA:21232]
Step 2 of 3: urocanate hydratase (EC 4.2.1.49). Genes: hutU (Nmag_3834, D3T1B6)
  4-imidazolone-5-propanoate = trans-urocanate + H2O [RHEA:13101]
Step 3 of 3: imidazolonepropionase (EC 3.5.2.7). Genes: hutI (Nmag_3836, D3T1B8)
  4-imidazolone-5-propanoate + H2O = N-formimidoyl-L-glutamate [RHEA:23660]
